IMP biosynthesis via de novo pathway in Gordonia amarae NBRC 15530

Class: Purine metabolism. Proteins placed by automatic annotation (unreviewed entries).

Sub-pathway: IMP from 5-formamido-1-(5-phospho-D-ribosyl)imidazole-4-carboxamide
Step 1 of 1: IMP cyclohydrolase (EC 3.5.4.10); phosphoribosylaminoimidazolecarboxamide formyltransferase (EC 2.1.2.3). Genes: purH (GOAMR_61_01830, G7GU10)
  IMP + H2O = 5-formamido-1-(5-phospho-D-ribosyl)imidazole-4-carboxamide [RHEA:18445]
  (6R)-10-formyltetrahydrofolate + 5-amino-1-(5-phospho-beta-D-ribosyl)imidazole-4-carboxamide = 5-formamido-1-(5-phospho-D-ribosyl)imidazole-4-carboxamide + (6S)-5,6,7,8-tetrahydrofolate [RHEA:22192]

Sub-pathway: N(1)-(5-phospho-D-ribosyl)glycinamide from 5-phospho-alpha-D-ribose 1-diphosphate
Step 1 of 2: amidophosphoribosyltransferase (EC 2.4.2.14). Genes: purF (GOAMR_61_00840, G7GTR3)
  5-phospho-beta-D-ribosylamine + L-glutamate + diphosphate = 5-phospho-alpha-D-ribose 1-diphosphate + L-glutamine + H2O [RHEA:14905]
Step 2 of 2: phosphoribosylamine--glycine ligase (EC 6.3.4.13). Genes: purD (GOAMR_26_00040, G7GN56)
  5-phospho-beta-D-ribosylamine + glycine + ATP = N(1)-(5-phospho-beta-D-ribosyl)glycinamide + ADP + phosphate + H(+) [RHEA:17453]

Sub-pathway: N(2)-formyl-N(1)-(5-phospho-D-ribosyl)glycinamide from N(1)-(5-phospho-D-ribosyl)glycinamide (10-formyl THF route)
Step 1 of 1: phosphoribosylglycinamide formyltransferase 1 (EC 2.1.2.2). Genes: purN (GOAMR_61_01840, G7GU11)
  N(1)-(5-phospho-beta-D-ribosyl)glycinamide + (6R)-10-formyltetrahydrofolate = N(2)-formyl-N(1)-(5-phospho-beta-D-ribosyl)glycinamide + (6S)-5,6,7,8-tetrahydrofolate + H(+) [RHEA:15053]

Sub-pathway: 5-amino-1-(5-phospho-D-ribosyl)imidazole from N(2)-formyl-N(1)-(5-phospho-D-ribosyl)glycinamide
Step 1 of 2: phosphoribosylformylglycinamidine synthase (EC 6.3.5.3). Genes: purL (GOAMR_22_00110, G7GMI7), purS (GOAMR_63_01250, G7GUK3)
  N(2)-formyl-N(1)-(5-phospho-beta-D-ribosyl)glycinamide + L-glutamine + ATP + H2O = 2-formamido-N(1)-(5-O-phospho-beta-D-ribosyl)acetamidine + L-glutamate + ADP + phosphate + H(+) [RHEA:17129]
Step 1 of 2: phosphoribosylformylglycinamidine synthase (EC 6.3.5.3); glutaminase (EC 3.5.1.2). Genes: purQ (GOAMR_63_01240, G7GUK2)
  N(2)-formyl-N(1)-(5-phospho-beta-D-ribosyl)glycinamide + L-glutamine + ATP + H2O = 2-formamido-N(1)-(5-O-phospho-beta-D-ribosyl)acetamidine + L-glutamate + ADP + phosphate + H(+) [RHEA:17129]
  L-glutamine + H2O = L-glutamate + NH4(+) [RHEA:15889]
Step 2 of 2: phosphoribosylformylglycinamidine cyclo-ligase (EC 6.3.3.1). Genes: purM (GOAMR_61_00830, G7GTR2)
  2-formamido-N(1)-(5-O-phospho-beta-D-ribosyl)acetamidine + ATP = 5-amino-1-(5-phospho-beta-D-ribosyl)imidazole + ADP + phosphate + H(+) [RHEA:23032]

Sub-pathway: 5-amino-1-(5-phospho-D-ribosyl)imidazole-4-carboxylate from 5-amino-1-(5-phospho-D-ribosyl)imidazole (N5-CAIR route)
Step 1 of 2: 5-(carboxyamino)imidazole ribonucleotide synthase (EC 6.3.4.18). Genes: purK (GOAMR_48_00340, G7GR99)
  5-amino-1-(5-phospho-beta-D-ribosyl)imidazole + hydrogencarbonate + ATP = 5-carboxyamino-1-(5-phospho-D-ribosyl)imidazole + ADP + phosphate + 2 H(+) [RHEA:19317]
Step 2 of 2: 5-(carboxyamino)imidazole ribonucleotide mutase (EC 5.4.99.18). Genes: purE (GOAMR_48_00350, G7GRA0)
  5-carboxyamino-1-(5-phospho-D-ribosyl)imidazole + H(+) = 5-amino-1-(5-phospho-D-ribosyl)imidazole-4-carboxylate [RHEA:13193]

Sub-pathway: 5-amino-1-(5-phospho-D-ribosyl)imidazole-4-carboxamide from 5-amino-1-(5-phospho-D-ribosyl)imidazole-4-carboxylate
Step 1 of 2: phosphoribosylaminoimidazolesuccinocarboxamide synthase (EC 6.3.2.6). Genes: purC (GOAMR_63_01310, G7GUK9)
  5-amino-1-(5-phospho-D-ribosyl)imidazole-4-carboxylate + L-aspartate + ATP = (2S)-2-[5-amino-1-(5-phospho-beta-D-ribosyl)imidazole-4-carboxamido]succinate + ADP + phosphate + 2 H(+) [RHEA:22628]
Step 2 of 2: adenylosuccinate lyase (EC 4.3.2.2). Genes: purB (GOAMR_63_01340, G7GUL2)
  N(6)-(1,2-dicarboxyethyl)-AMP = fumarate + AMP [RHEA:16853]
  (2S)-2-[5-amino-1-(5-phospho-beta-D-ribosyl)imidazole-4-carboxamido]succinate = 5-amino-1-(5-phospho-beta-D-ribosyl)imidazole-4-carboxamide + fumarate [RHEA:23920]

Sub-pathway: formate from 10-formyl-5,6,7,8-tetrahydrofolate
Step 1 of 1: formyltetrahydrofolate deformylase (EC 3.5.1.10). Genes: purU (GOAMR_26_00240, G7GN76)
  (6R)-10-formyltetrahydrofolate + H2O = (6S)-5,6,7,8-tetrahydrofolate + formate + H(+) [RHEA:19833]
